Mycobactin biosynthesis in Actinoplanes philippinensis

Class: Siderophore biosynthesis. Proteins placed by automatic annotation (unreviewed entries).

Other members. Genes: SAMN05421541_11318 (A0A1I2JML7), SAMN05421541_11319 (A0A1I2JQF1)
